Protein glycosylation in Meyerozyma guilliermondii ATCC 6260

Class: Protein modification. Proteins placed by automatic annotation (unreviewed entries).

Member: UDP-N-acetylglucosamine--dolichyl-phosphate N-acetylglucosaminephosphotransferase (EC 2.7.8.15). Genes: PGUG_03727 (A5DKC6)
  a di-trans,poly-cis-dolichyl phosphate + UDP-N-acetyl-alpha-D-glucosamine = an N-acetyl-alpha-D-glucosaminyl-diphospho-di-trans,poly-cis-dolichol + UMP [RHEA:13289]
Member: chitobiosyldiphosphodolichol beta-mannosyltransferase (EC 2.4.1.142). Genes: PGUG_04668 (A5DN17)
  an N,N'-diacetylchitobiosyl-diphospho-di-trans,poly-cis-dolichol + GDP-alpha-D-mannose = a beta-D-Man-(1->4)-beta-D-GlcNAc-(1->4)-alpha-D-GlcNAc-diphospho-di-trans,poly-cis-dolichol + GDP + H(+) [RHEA:13865]
Member: dolichyl-phosphate-mannose--protein mannosyltransferase (EC 2.4.1.109). Genes: PGUG_00698 (A5DBP3), PGUG_01319 (A5DDG8), PGUG_01333 (A5DDI2), PGUG_05096 (A5DP95)
  a di-trans,poly-cis-dolichyl beta-D-mannosyl phosphate + L-seryl-[protein] = 3-O-(alpha-D-mannosyl)-L-seryl-[protein] + a di-trans,poly-cis-dolichyl phosphate + H(+) [RHEA:17377]
  a di-trans,poly-cis-dolichyl beta-D-mannosyl phosphate + L-threonyl-[protein] = 3-O-(alpha-D-mannosyl)-L-threonyl-[protein] + a di-trans,poly-cis-dolichyl phosphate + H(+) [RHEA:53396]
Member: dolichyl-phosphate beta-D-mannosyltransferase (EC 2.4.1.83). Genes: PGUG_04429 (A5DMC8)
  a di-trans,poly-cis-dolichyl phosphate + GDP-alpha-D-mannose = a di-trans,poly-cis-dolichyl beta-D-mannosyl phosphate + GDP [RHEA:21184]
Member: dolichyl-diphosphooligosaccharide--protein glycotransferase (EC 2.4.99.18). Genes: PGUG_03706 (A5DKA5)
  a di-trans,poly-cis-dolichyl diphosphooligosaccharide + L-asparaginyl-[protein] = N(4)-(oligosaccharide-(1->4)-N-acetyl-beta-D-glucosaminyl-(1->4)-N-acetyl-beta-D-glucosaminyl)-L-asparaginyl-[protein] + a di-trans,poly-cis-dolichyl diphosphate + H(+) [RHEA:22980]
Member: GDP-Man:Man1GlcNAc2-PP-dolichol alpha-1,3-mannosyltransferase (EC 2.4.1.132); GDP-Man:Man2GlcNAc2-PP-dolichol alpha-1,6-mannosyltransferase (EC 2.4.1.257). Genes: PGUG_05778 (A5DR77)
  a beta-D-Man-(1->4)-beta-D-GlcNAc-(1->4)-alpha-D-GlcNAc-diphospho-di-trans,poly-cis-dolichol + GDP-alpha-D-mannose = an alpha-D-Man-(1->3)-beta-D-Man-(1->4)-beta-D-GlcNAc-(1->4)-alpha-D-GlcNAc-diphospho-di-trans,poly-cis-dolichol + GDP + H(+) [RHEA:29515]
  an alpha-D-Man-(1->3)-beta-D-Man-(1->4)-beta-D-GlcNAc-(1->4)-alpha-D-GlcNAc-diphospho-di-trans,poly-cis-dolichol + GDP-alpha-D-mannose = an alpha-D-Man-(1->3)-[alpha-D-Man-(1->6)]-beta-D-Man-(1->4)-beta-D-GlcNAc-(1->4)-alpha-D-GlcNAc-diphospho-di-trans,poly-cis-dolichol + GDP + H(+) [RHEA:29519]
Member: GDP-Man:Man3GlcNAc2-PP-dolichol alpha-1,2-mannosyltransferase (EC 2.4.1.131). Genes: PGUG_05788 (A5DR87)
  an alpha-D-Man-(1->3)-[alpha-D-Man-(1->6)]-beta-D-Man-(1->4)-beta-D-GlcNAc-(1->4)-alpha-D-GlcNAc-diphospho-di-trans,poly-cis-dolichol + 2 GDP-alpha-D-mannose = an alpha-D-Man-(1->2)-alpha-D-Man-(1->2)-alpha-D-Man-(1->3)-[alpha-D-Man-(1->6)]-beta-D-Man-(1->4)-beta-D-GlcNAc-(1->4)-alpha-D-GlcNAc-diphospho-di-trans,poly-cis-dolichol + 2 GDP + 2 H(+) [RHEA:29523]
Member: dolichyl-P-Man:Man7GlcNAc2-PP-dolichol alpha-1,6-mannosyltransferase (EC 2.4.1.260). Genes: PGUG_03898 (A5DKU7)
  an alpha-D-Man-(1->2)-alpha-D-Man-(1->2)-alpha-D-Man-(1->3)-[alpha-D-Man-(1->2)-alpha-D-Man-(1->3)-alpha-D-Man-(1->6)]-beta-D-Man-(1->4)-beta-D-GlcNAc-(1->4)-alpha-D-GlcNAc-diphospho-di-trans,poly-cis-dolichol + a di-trans,poly-cis-dolichyl beta-D-mannosyl phosphate = an alpha-D-Man-(1->2)-alpha-D-Man-(1->2)-alpha-D-Man-(1->3)-[alpha-D-Man-(1->2)-alpha-D-Man-(1->3)-[alpha-D-Man-(1->6)]-alpha-D-Man-(1->6)]-beta-D-Man-(1->4)-beta-D-GlcNAc-(1->4)-alpha-D-GlcNAc-diphospho-di-trans,poly-cis-dolichol + a di-trans,poly-cis-dolichyl phosphate + H(+) [RHEA:29535]
Member: dolichyl-P-Glc:Glc2Man9GlcNAc2-PP-dolichol alpha-1,2-glucosyltransferase (EC 2.4.1.256). Genes: PGUG_02372 (A5DGH1)
  an alpha-D-Glc-(1->3)-alpha-D-Glc-(1->3)-alpha-D-Man-(1->2)-alpha-D-Man-(1->2)-alpha-D-Man-(1->3)-[alpha-D-Man-(1->2)-alpha-D-Man-(1->3)-[alpha-D-Man-(1->2)-alpha-D-Man-(1->6)]-alpha-D-Man-(1->6)]-beta-D-Man-(1->4)-beta-D-GlcNAc-(1->4)-alpha-D-GlcNAc-diphospho-di-trans,poly-cis-dolichol + a di-trans,poly-cis-dolichyl beta-D-glucosyl phosphate = a alpha-D-Glc-(1->2)-alpha-D-Glc-(1->3)-alpha-D-Glc-(1->3)-alpha-D-Man-(1->2)-alpha-D-Man-(1->2)-alpha-D-Man-(1->3)-[alpha-D-Man-(1->2)-alpha-D-Man-(1->3)-[alpha-D-Man-(1->2)-alpha-D-Man-(1->6)]-alpha-D-Man-(1->6)]-beta-D-Man-(1->4)-beta-D-GlcNAc-(1->4)-alpha-D-GlcNAc-diphospho-di-trans,poly-cis-dolichol + a di-trans,poly-cis-dolichyl phosphate + H(+) [RHEA:29543]
Member: dolichyl-P-Glc:Glc1Man9GlcNAc2-PP-dolichol alpha-1,3-glucosyltransferase (EC 2.4.1.265). Genes: PGUG_00639 (A5DBI4)
  an alpha-D-Glc-(1->3)-alpha-D-Man-(1->2)-alpha-D-Man-(1->2)-alpha-D-Man-(1->3)-[alpha-D-Man-(1->2)-alpha-D-Man-(1->3)-[alpha-D-Man-(1->2)-alpha-D-Man-(1->6)]-alpha-D-Man-(1->6)]-beta-D-Man-(1->4)-beta-D-GlcNAc-(1->4)-alpha-D-GlcNAc-diphospho-di-trans,poly-cis-dolichol + a di-trans,poly-cis-dolichyl beta-D-glucosyl phosphate = an alpha-D-Glc-(1->3)-alpha-D-Glc-(1->3)-alpha-D-Man-(1->2)-alpha-D-Man-(1->2)-alpha-D-Man-(1->3)-[alpha-D-Man-(1->2)-alpha-D-Man-(1->3)-[alpha-D-Man-(1->2)-alpha-D-Man-(1->6)]-alpha-D-Man-(1->6)]-beta-D-Man-(1->4)-beta-D-GlcNAc-(1->4)-alpha-D-GlcNAc-diphospho-di-trans,poly-cis-dolichol + a di-trans,poly-cis-dolichyl phosphate + H(+) [RHEA:31307]
Member: ditrans,polycis-polyprenyl diphosphate synthase [(2E,6E)-farnesyl diphosphate specific] (EC 2.5.1.87). Genes: PGUG_01831 (A5DEY0)
  n isopentenyl diphosphate + (2E,6E)-farnesyl diphosphate = a di-trans,poly-cis-polyprenyl diphosphate + n diphosphate [RHEA:53008]
Member: dolichyl-phosphate-mannose--protein mannosyltransferase (EC 2.4.1.109). Genes: PGUG_05505 (A5DQF4)
  a di-trans,poly-cis-dolichyl beta-D-mannosyl phosphate + L-threonyl-[protein] = 3-O-(alpha-D-mannosyl)-L-threonyl-[protein] + a di-trans,poly-cis-dolichyl phosphate + H(+) [RHEA:53396]
  a di-trans,poly-cis-dolichyl beta-D-mannosyl phosphate + L-seryl-[protein] = 3-O-(alpha-D-mannosyl)-L-seryl-[protein] + a di-trans,poly-cis-dolichyl phosphate + H(+) [RHEA:17377]
Member: polyprenal reductase (EC 1.3.1.94). Genes: PGUG_02122 (A5DFS1)
  a di-trans,poly-cis-dolichal + NADP(+) = a di-trans,poly-cis-polyprenal + NADPH + H(+) [RHEA:80727]
Other members. Genes: PGUG_00761 (A5DBV6), PGUG_01153 (A5DCZ8), PGUG_01523 (A5DE22), PGUG_01787 (A5DET6), PGUG_01870 (A5DF19), PGUG_02323 (A5DGC2), PGUG_02581 (A5DH30), PGUG_02943 (A5DI42), PGUG_03534 (A5DJT3), PGUG_03535 (A5DJT4), PGUG_03587 (A5DJY6), PGUG_03599 (A5DJZ8), PGUG_04217 (A5DLR6), PGUG_04253 (A5DLV2), PGUG_04647 (A5DMZ6), PGUG_04901 (A5DNQ0), PGUG_04963 (A5DNW2), PGUG_05807 (A5DRA6), PGUG_05813 (A5DRB2), PGUG_05890 (A5DRI9)
